RNA processing > RNA modification > thiolation > CTU1-URM1 pathway > adenylyltransferase (CNX5)
Solanum tuberosum, MapMan bin assignment (PLAZA 5.0)

Identifier: 16.5.5.1.3
Parent bin: RNA processing > RNA modification > thiolation > CTU1-URM1 pathway

Genes assigned to this bin (2):
- LOC102603150 (adenylyltransferase and sulfurtransferase MOCS3)
- PGSC0003DMG400028768
